L-lysine biosynthesis via DAP pathway in Streptomyces glaucescens

Class: Amino-acid biosynthesis. Proteins placed by automatic annotation (unreviewed entries).

Sub-pathway: (S)-tetrahydrodipicolinate from L-aspartate
Step 1 of 4: aspartate kinase (EC 2.7.2.4). Genes: ask (SGLAU_18310, A0A089XEM9)
  L-aspartate + ATP = 4-phospho-L-aspartate + ADP [RHEA:23776]
Step 2 of 4: aspartate-semialdehyde dehydrogenase (EC 1.2.1.11). Genes: asd2 (SGLAU_12085, A0A089XBC8), asd (SGLAU_18315, A0A089Z194)
  L-aspartate 4-semialdehyde + phosphate + NADP(+) = 4-phospho-L-aspartate + NADPH + H(+) [RHEA:24284]
Step 3 of 4: 4-hydroxy-tetrahydrodipicolinate synthase (EC 4.3.3.7). Genes: dapA1 (SGLAU_08555, A0A089X3J7), dapA2 (SGLAU_24725, A0A089XG87)
  L-aspartate 4-semialdehyde + pyruvate = (2S,4S)-4-hydroxy-2,3,4,5-tetrahydrodipicolinate + H2O + H(+) [RHEA:34171]
Step 4 of 4: 4-hydroxy-tetrahydrodipicolinate reductase (EC 1.17.1.8). Genes: dapB (SGLAU_24700, A0A089XG84)
  (S)-2,3,4,5-tetrahydrodipicolinate + NADP(+) + H2O = (2S,4S)-4-hydroxy-2,3,4,5-tetrahydrodipicolinate + NADPH + H(+) [RHEA:35331]
  (S)-2,3,4,5-tetrahydrodipicolinate + NAD(+) + H2O = (2S,4S)-4-hydroxy-2,3,4,5-tetrahydrodipicolinate + NADH + H(+) [RHEA:35323]

Sub-pathway: LL-2,6-diaminopimelate from (S)-tetrahydrodipicolinate (succinylase route)
Step 1 of 3: 2,3,4,5-tetrahydropyridine-2,6-dicarboxylate N-succinyltransferase (EC 2.3.1.117). Genes: dapD (SGLAU_08565, A0A089YVS3)
  (S)-2,3,4,5-tetrahydrodipicolinate + succinyl-CoA + H2O = (S)-2-succinylamino-6-oxoheptanedioate + CoA [RHEA:17325]

Sub-pathway: DL-2,6-diaminopimelate from LL-2,6-diaminopimelate
Step 1 of 1: diaminopimelate epimerase (EC 5.1.1.7). Genes: dapF (SGLAU_24965, A0A089Z571)
  (2S,6S)-2,6-diaminopimelate = meso-2,6-diaminopimelate [RHEA:15393]

Sub-pathway: L-lysine from DL-2,6-diaminopimelate
Step 1 of 1: diaminopimelate decarboxylase (EC 4.1.1.20). Genes: lysA (SGLAU_22950, A0A089XBB8)
  meso-2,6-diaminopimelate + H(+) = L-lysine + CO2 [RHEA:15101]
